L-proline degradation into L-glutamate in Saccharopolyspora dendranthemae

Class: Amino-acid degradation. Proteins placed by automatic annotation (unreviewed entries).

Sub-pathway: L-glutamate from L-proline
Step 1 of 2: proline dehydrogenase (EC 1.5.5.2). Genes: FHU35_111118 (A0A561VA51)
  L-proline + a quinone = (S)-1-pyrroline-5-carboxylate + a quinol + H(+) [RHEA:23784]
Step 2 of 2: L-glutamate gamma-semialdehyde dehydrogenase (EC 1.2.1.88). Genes: FHU35_111117 (A0A561VA58)
  L-glutamate 5-semialdehyde + NAD(+) + H2O = L-glutamate + NADH + 2 H(+) [RHEA:30235]
